Sulfur metabolism - Conger conger (European conger)
KEGG pathway ccog00920
Organism: Conger conger (European conger) (Eukaryotes > Animals > Fishes > other Teleostei)
Projected from a reference pathway through KEGG orthologs, so not all of it need apply to this organism.
Class: Metabolism > Energy metabolism

## Reactions
Sulfate <=> Adenylyl sulfate. ATP + Sulfate <=> Diphosphate + Adenylyl sulfate (R00529, EC 2.7.7.4). Catalysed by 3'-phosphoadenosine 5'-phosphosulfate synthase: papss2b (133122139), papss1 (133130725).
Adenylyl sulfate => 3'-Phosphoadenylyl sulfate. ATP + Adenylyl sulfate <=> ADP + 3'-Phosphoadenylyl sulfate (R00509, EC 2.7.1.25). Catalysed by 3'-phosphoadenosine 5'-phosphosulfate synthase: papss2b, papss1.
3'-Phosphoadenylyl sulfate => Adenylyl sulfate. 3'-Phosphoadenylyl sulfate + H2O <=> Adenylyl sulfate + Orthophosphate (R00508, EC 3.1.3.7). Catalysed by 3'(2'), 5'-bisphosphate nucleotidase: bpnt1 (133128075); Golgi-resident PAP phosphatase: bpnt2 (133126907), 133137944.
Sulfite => Sulfate. Sulfite + Oxygen + H2O <=> Sulfate + Hydrogen peroxide (R00533, EC 1.8.3.1). Catalysed by sulfite oxidase: suox (133110094).
Hydrogen sulfide => S-Sulfanylglutathione. Hydrogen sulfide + Glutathione + Quinone <=> S-Sulfanylglutathione + Hydroquinone (R11929, EC 1.8.5.8). Catalysed by eukaryotic sulfide quinone oxidoreductase: sqor (133111330).
S-Sulfanylglutathione => Sulfite. S-Sulfanylglutathione + Oxygen + H2O <=> Glutathione + Sulfite (R08678, EC 1.13.11.18). Catalysed by sulfur dioxygenase: ethe1 (133128583).
Methanethiol => Hydrogen sulfide. Methanethiol + Oxygen + H2O <=> Hydrogen sulfide + Formaldehyde + Hydrogen peroxide (R01851, EC 1.8.3.4). Catalysed by methanethiol oxidase: selenbp1 (133132739).
Thiosulfate => Sulfite. Thiosulfate + Cyanide ion <=> Sulfite + Thiocyanate (R01931, EC 2.8.1.1). Catalysed by thiosulfate/3-mercaptopyruvate sulfurtransferase: 133111605, 133114697.
